Hydrogen sulfide biosynthesis in Gluconacetobacter liquefaciens

Class: Sulfur metabolism. Proteins placed by automatic annotation (unreviewed entries).

Sub-pathway: sulfite from sulfate
Step 1 of 3: sulfate adenylyltransferase (EC 2.7.7.4); adenylyl-sulfate kinase (EC 2.7.1.25). Genes: cysC (C7453_11059, A0A370FXW5)
  sulfate + ATP + H(+) = adenosine 5'-phosphosulfate + diphosphate [RHEA:18133]
  adenosine 5'-phosphosulfate + ATP = 3'-phosphoadenylyl sulfate + ADP + H(+) [RHEA:24152]
